Protein homeostasis > ubiquitin-proteasome system > 26S proteasome > 20S core particle > beta-type components > component beta type-1
Trochodendron aralioides, MapMan bin assignment (PLAZA 5.0)

Identifier: 19.2.5.1.2.1
Parent bin: Protein homeostasis > ubiquitin-proteasome system > 26S proteasome > 20S core particle > beta-type components

Genes assigned to this bin (3):
- TAR383G0138
- TAR383G1016
- TAR636G3035
